EMBL GEMs Methylosarcina lacus LW14: Transport, extracellular
Organism: Methylosarcina lacus LW14
22 reactions and 13 genes.
The model file names no subsystems; reactions are grouped by the subsystem or pathway that their identifiers have in BiGG, VMH, KEGG or MetaCyc, so a group may be only a fragment of its pathway.

1. Acetoacetate transport via proton symport (ACACt2)
   Acetoacetate [extracellular space] + H+ [extracellular space] <-> Acetoacetate [cytosol] + H+ [cytosol]

2. Acetaldehyde reversible transport (ACALDt)
   Acetaldehyde [extracellular space] <-> Acetaldehyde [cytosol]
   Genes: none (spontaneous)

3. L arganine reversible transport via proton symport (ARGt2r)
   L-Arginine [extracellular space] + H+ [extracellular space] -> L-Arginine [cytosol] + H+ [cytosol]
   Genes: WP_024297039.1

4. Aspartate transport via proton symport (2 H) (ASPt2_2)
   L-Aspartate [extracellular space] + 2 H+ [extracellular space] -> L-Aspartate [cytosol] + 2 H+ [cytosol]
   Genes: WP_029646271.1

5. Benzoate transport (diffusion) (BZt)
   Benzoate [extracellular space] <-> Benzoate [cytosol]
   Genes: none (spontaneous)

6. CO2 transporter via diffusion (CO2t)
   CO2 [extracellular space] <-> CO2 [cytosol]
   Genes: none (spontaneous)

7. Fumarate transport via proton symport (2 H) (FUMt2_2)
   Fumarate [extracellular space] + 2 H+ [extracellular space] -> Fumarate [cytosol] + 2 H+ [cytosol]
   Genes: WP_029646271.1

8. D-glucose transport in via proton symport (GLCt2)
   D-Glucose [extracellular space] + H+ [extracellular space] -> D-Glucose [cytosol] + H+ [cytosol]
   Genes: WP_084480232.1

9. H2O transport via diffusion (H2Ot)
   H2O [extracellular space] <-> H2O [cytosol]
   Genes: WP_024297446.1 (can also be spontaneous)

10. H2St
   Hydrogen sulfide [extracellular space] <-> Hydrogen sulfide [cytosol]
   Genes: none (spontaneous)

11. Potassium reversible transport  via proton symport (Kt2r)
   H+ [extracellular space] + Potassium [extracellular space] -> H+ [cytosol] + Potassium [cytosol]
   Genes: WP_024297223.1 or WP_024297268.1 or WP_024298887.1

12. Lactose transport via proton symport (LCTSt)
   H+ [extracellular space] + Lactose [extracellular space] <-> H+ [cytosol] + Lactose [cytosol]

13. Malate transport via proton symport (2 H) (MALt2_2)
   2 H+ [extracellular space] + L-Malate [extracellular space] -> 2 H+ [cytosol] + L-Malate [cytosol]
   Genes: WP_029646271.1

14. Sodium proton antiporter  HNA is 11 (NAt3_1)
   Sodium [cytosol] + H+ [extracellular space] -> H+ [cytosol] + Sodium [extracellular space]
   Genes: WP_024297435.1

15. Ammonia reversible transport (NH4t)
   Ammonium [extracellular space] <-> Ammonium [cytosol]
   Genes: WP_024297585.1 (can also be spontaneous)

16. NO transport (diffusion) (NOt)
   Nitric oxide [extracellular space] <-> Nitric oxide [cytosol]

17. O2 transport  diffusion (O2t)
   O2 [extracellular space] <-> O2 [cytosol]
   Genes: none (spontaneous)

18. Phosphate reversible transport via symport (PIt2r)
   H+ [extracellular space] + Phosphate [extracellular space] <-> H+ [cytosol] + Phosphate [cytosol]
   Genes: WP_024297166.1 or WP_024298034.1 or WP_024299103.1

19. Spermidine transport out via proton antiport (SPMDt3)
   Spermidine [cytosol] + H+ [extracellular space] -> H+ [cytosol] + Spermidine [extracellular space]
   Genes: WP_029646766.1

20. Succinate transport via proton symport (2 H) (SUCCt2_2)
   2 H+ [extracellular space] + Succinate [extracellular space] -> 2 H+ [cytosol] + Succinate [cytosol]
   Genes: WP_029646271.1

21. Succinate transport via proton symport (SUCCt2r)
   H+ [extracellular space] + Succinate [extracellular space] <-> H+ [cytosol] + Succinate [cytosol]
   Genes: WP_029646271.1

22. Xanthosine transport in via proton symport (XTSNt2)
   H+ [extracellular space] + Xanthosine [extracellular space] <-> H+ [cytosol] + Xanthosine [cytosol]

Genes: WP_024297039.1, WP_029646271.1, WP_084480232.1, WP_024297446.1, WP_024297223.1, WP_024297268.1, WP_024298887.1, WP_024297435.1, WP_024297585.1, WP_024297166.1, WP_024298034.1, WP_024299103.1, WP_029646766.1